Thiamine metabolism - Cyanobacterium sp. HL-69
KEGG pathway cyl00730
Organism: Cyanobacterium sp. HL-69 (Prokaryotes > Bacteria > Cyanobacteriota > Cyanobacterium)
Genes are placed on KEGG's reference pathway by orthology. The organism may not use every step.
Class: Metabolism > Metabolism of cofactors and vitamins

Thiamine biosynthesis, prokaryotes, AIR (+ DXP/glycine) => TMP/TPP (module M00895, partly present)
1) Sulfur-carrier protein => Adenylyl-[sulfur-carrier protein]. Reaction R07459. No gene is listed for this step.
2) Adenylyl-[sulfur-carrier protein] => Thiocarboxy-[sulfur-carrier protein]. Reaction R07461. No gene is listed for this step.
3) New starting compound: Glycine => Iminoglycine. Glycine + Oxygen <=> Iminoglycine + Hydrogen peroxide (R07463, EC 1.4.3.19). Catalysed by glycine oxidase: AA637_15360.
4) 1-Deoxy-D-xylulose 5-phosphate + Iminoglycine + Thiocarboxy-[sulfur-carrier protein] => 2-[(2R,5Z)-2-Carboxy-4-methylthiazol-5(2H)-ylidene]ethyl phosphate. 1-Deoxy-D-xylulose 5-phosphate + Iminoglycine + Thiocarboxy-[sulfur-carrier protein] <=> 2-[(2R,5Z)-2-Carboxy-4-methylthiazol-5(2H)-ylidene]ethyl phosphate + Sulfur-carrier protein + 2 H2O (R10247, EC 2.8.1.10). Catalysed by thiazole synthase: thiG (AA637_10420).
5) 2-[(2R,5Z)-2-Carboxy-4-methylthiazol-5(2H)-ylidene]ethyl phosphate => 2-(2-Carboxy-4-methylthiazol-5-yl)ethyl phosphate. Reaction R09977. No gene is listed for this step.
6) New starting compound: Aminoimidazole ribotide => 4-Amino-2-methyl-5-(phosphooxymethyl)pyrimidine. Aminoimidazole ribotide + S-Adenosyl-L-methionine <=> 4-Amino-2-methyl-5-(phosphooxymethyl)pyrimidine + 5'-Deoxyadenosine + L-Methionine + Formate + CO (R03472, EC 4.1.99.17). Catalysed by phosphomethylpyrimidine synthase: thiC (AA637_05830).
7) 4-Amino-2-methyl-5-(phosphooxymethyl)pyrimidine => 4-Amino-5-hydroxymethyl-2-methylpyrimidine diphosphate. ATP + 4-Amino-2-methyl-5-(phosphooxymethyl)pyrimidine <=> ADP + 4-Amino-5-hydroxymethyl-2-methylpyrimidine diphosphate (R04509, EC 2.7.4.7). Catalysed by hydroxymethylpyrimidine/phosphomethylpyrimidine kinase: thiD (AA637_13560).
8) 4-Amino-5-hydroxymethyl-2-methylpyrimidine diphosphate + 2-(2-Carboxy-4-methylthiazol-5-yl)ethyl phosphate => Thiamin monophosphate. 4-Amino-5-hydroxymethyl-2-methylpyrimidine diphosphate + 2-(2-Carboxy-4-methylthiazol-5-yl)ethyl phosphate <=> Thiamin monophosphate + Diphosphate + CO2 (R10712, EC 2.5.1.3). Catalysed by thiamine-phosphate pyrophosphorylase: thiE (AA637_02895).
9) Thiamin monophosphate => Thiamin diphosphate. ATP + Thiamin monophosphate <=> ADP + Thiamin diphosphate (R00617, EC 2.7.4.16). Catalysed by thiamine-monophosphate kinase: thiL (AA637_01175).

Thiamine salvage pathway, HMP/HET => TMP (module M00899, partly present)
1) 5-(2-Hydroxyethyl)-4-methylthiazole => 4-Methyl-5-(2-phosphooxyethyl)thiazole. Reaction R04448. No gene is listed for this step.
2) New starting compound: 4-Amino-5-hydroxymethyl-2-methylpyrimidine => 4-Amino-2-methyl-5-(phosphooxymethyl)pyrimidine. ATP + 4-Amino-5-hydroxymethyl-2-methylpyrimidine <=> ADP + 4-Amino-2-methyl-5-(phosphooxymethyl)pyrimidine (R03471, EC 2.7.1.49). Catalysed by hydroxymethylpyrimidine/phosphomethylpyrimidine kinase: thiD.
3) 4-Amino-2-methyl-5-(phosphooxymethyl)pyrimidine => 4-Amino-5-hydroxymethyl-2-methylpyrimidine diphosphate. Reaction R04509 (thiD), as in step 7 of module M00895.
4) 4-Amino-5-hydroxymethyl-2-methylpyrimidine diphosphate + 4-Methyl-5-(2-phosphooxyethyl)thiazole => Thiamin monophosphate. 4-Amino-5-hydroxymethyl-2-methylpyrimidine diphosphate + 4-Methyl-5-(2-phosphooxyethyl)thiazole <=> Diphosphate + Thiamin monophosphate (R03223, EC 2.5.1.3). Catalysed by thiamine-phosphate pyrophosphorylase: thiE.

Further reactions
Thiamin monophosphate => Thiamine. Thiamin monophosphate + H2O <=> Thiamine + Orthophosphate (R02135, EC 3.1.3.100). Catalysed by ribosome biogenesis GTPase / thiamine phosphate phosphatase: rsgA (AA637_14300).
Thiamin diphosphate => Thiamin monophosphate. Thiamin diphosphate + H2O <=> Thiamin monophosphate + Orthophosphate (R00615, EC 3.6.1.-). Catalysed by ribosome biogenesis GTPase / thiamine phosphate phosphatase: rsgA.
Thiamin diphosphate => Thiamin triphosphate. Thiamin diphosphate + ADP <=> Thiamin triphosphate + AMP (R11319, EC 2.7.4.3). Catalysed by adenylate kinase: adk (AA637_01310).
D-Glyceraldehyde 3-phosphate + Pyruvate => 1-Deoxy-D-xylulose 5-phosphate. Pyruvate + D-Glyceraldehyde 3-phosphate <=> 1-Deoxy-D-xylulose 5-phosphate + CO2 (R05636, EC 2.2.1.7). Catalysed by 1-deoxy-D-xylulose-5-phosphate synthase: dxs (AA637_05235).
[Enzyme]-cysteine + L-Cysteine => [Enzyme]-S-sulfanylcysteine. [Enzyme]-cysteine + L-Cysteine <=> [Enzyme]-S-sulfanylcysteine + L-Alanine (R07460, EC 2.8.1.7). Catalysed by cysteine desulfurase: nifS (AA637_02820), iscS (AA637_12740), iscS-2 (AA637_16105).
